MapMan bin: Vesicle trafficking > ER export trafficking > Coat protein II (COPII) coatomer machinery > coat protein complex > scaffolding component Sec31
Species: Elaeis guineensis
Database: MapMan bin assignment (PLAZA 5.0)
Identifier: 22.1.1.1.2
Parent bin: Vesicle trafficking > ER export trafficking > Coat protein II (COPII) coatomer machinery > coat protein complex

Genes assigned to this bin (3):
- p5.00_sc00009_p0231
- p5.00_sc00022_p0079
- p5.00_sc00032_p0033
